One subsystem of EMBL GEMs Aminobacter aminovorans KCTC 2477, a genome-scale metabolic model of Aminobacter aminovorans KCTC 2477: 5 reactions and 8 genes.
The model file names no subsystems; reactions are grouped by the subsystem or pathway that their identifiers have in BiGG, VMH, KEGG or MetaCyc, so a group may be only a fragment of its pathway.

1. Glycerol-3-phosphate dehydrogenase (FAD), EC 1.1.99.5
   FAD + Glycerol 3-phosphate → Dihydroxyacetone phosphate + FADH2  (cytosol)
   Genes: WP_067957902.1 or WP_067966742.1

2. Gamma-hydroxybutyrate dehydrogenase (NADPH), EC 1.1.1.-, 1.1.1.
   H+ + NADPH + Succinic semialdehyde ⇌ Gamma-hydroxybutyrate + NADP+  (cytosol)
   Genes: WP_067968687.1

3. Isobutyryl-CoA mutase, EC 5.4.99.13
   Butanoyl-CoA ⇌ Isobutyryl-CoA  (cytosol)
   Genes: WP_067964486.1 and WP_083948644.1

4. Inositol 2-dehydrogenase, EC 1.1.1.18
   Myo-Inositol + NAD+ → H+ + NADH + 2-Inosose  (cytosol)
   Genes: WP_067958262.1 or WP_067959142.1

5. Pyruvate,phosphate dikinase., EC 2.7.9.1
   ATP + Phosphate + Pyruvate → AMP + H+ + Phosphoenolpyruvate + Diphosphate  (cytosol)
   Genes: WP_067964476.1

Subsystem: Central Metabolism